L-valine degradation in Shimia isoporae

Class: Amino-acid degradation. Proteins placed by automatic annotation (unreviewed entries).

Member: 3-hydroxyisobutyrate dehydrogenase (EC 1.1.1.31). Genes: BXY66_1261 (A0A4R1NLH0)
  3-hydroxy-2-methylpropanoate + NAD(+) = 2-methyl-3-oxopropanoate + NADH + H(+) [RHEA:17681]
